EMBL GEMs Limnoraphis robusta CS 951: Glycine and Serine Metabolism
Organism: Limnoraphis robusta CS 951
5 reactions and 4 genes.
The model file names no subsystems; reactions are grouped by the subsystem or pathway that their identifiers have in BiGG, VMH, KEGG or MetaCyc, so a group may be only a fragment of its pathway.

reaction | equation | compartment | EC | gene rule | PMID
AGTi: Alanine glyoxylate aminotransferase  irreversible | L-Alanine + Glyoxylate ⇌ Glycine + Pyruvate | cytosol | 2.6.1.44 | WP_046281869.1 | -
GLYAT: Glycine C-acetyltransferase | Acetyl-CoA + Glycine ⇌ L-2-Amino-3-oxobutanoate + Coenzyme A | cytosol | 2.3.1.37 | WP_049558524.1 | -
DSERDHr: D-serine dehydrogenase | Nicotinamide adenine dinucleotide phosphate + D-Serine ⇌ 2-Aminomalonate semialdehyde + H+ + Nicotinamide adenine dinucleotide phosphate - reduced | cytosol | - | WP_046278720.1 | -
LSERDHr: L-serine dehydrogenase | Nicotinamide adenine dinucleotide phosphate + L-Serine ⇌ 2-Aminomalonate semialdehyde + H+ + Nicotinamide adenine dinucleotide phosphate - reduced | cytosol | 1.1.1.276 | WP_046278720.1 | -
SERD_L: L-serine deaminase | L-Serine → Ammonium + Pyruvate | cytosol | 4.3.1.19 | WP_046279648.1 | -